Pyrimidine catabolism in Blautia obeum ATCC 29174
Subsystem of AGORA2 Blautia obeum ATCC 29174, a genome-scale metabolic model of Blautia obeum ATCC 29174, version 2.01. It holds 16 reactions and 13 genes.

- dCMP + H2O + H+ → dUMP + Ammonium in the cytosol. dCMP deaminase irreversible, encoded by g.1354.peg.2817.
- dUMP + H2O → Deoxyuridine + phosphate in the cytosol. 5-Nucleotidase (dUMP) (EC 3.1.3.5, 3.1.3.89), encoded by g.1354.peg.1063. Rhea 29358; KEGG R02102; MetaNetX MNXR102028.
- dCTP + 2 H2O → dUMP + Ammonium + Diphosphate in the cytosol. dCTP aminohydrolase (dUMP-forming), encoded by g.1354.peg.1868. MetaNetX MNXR93919.
- 5,6-dihydrouracil + H2O → N-carbamoyl-beta-alaninate + H+ in the cytosol. Dihydropyrimidinase (5, 6-Dihydrouracil) (EC 3.5.2.2), encoded by g.1354.peg.2956 or g.1354.peg.3068. Rhea 16124; KEGG R02269; MetaNetX MNXR97432.
- dUTP + H2O → dUMP + H+ + Diphosphate in the cytosol. DUTP Diphosphatase (EC 3.6.1.-, 3.6.1.23, 3.6.1.9), encoded by (g.1354.peg.709 or g.1354.peg.3137) or (g.1354.peg.3100 or g.1354.peg.2755). Rhea 10251; KEGG R02100; MetaNetX MNXR97822.
- dCMP + H2O → Deoxycytidine + phosphate in the cytosol. 5-Nucleotidase (dCMP) (EC 3.1.3.5, 3.1.3.89), encoded by g.1354.peg.1063. Rhea 29366; KEGG R01664; MetaNetX MNXR102033.
- Deoxycytidine + H2O + H+ → Deoxyuridine + Ammonium in the cytosol. Deoxycytidine Deaminase (EC 3.5.4.5), encoded by g.1354.peg.1868 or g.1354.peg.3262. Rhea 13436; KEGG R02485; MetaNetX MNXR97207.
- CMP + H2O → Cytidine + phosphate in the cytosol. 5-Nucleotidase (CMP) (EC 3.1.3.5, 3.1.3.91), encoded by g.1354.peg.1063. Rhea 29370; KEGG R00511; MetaNetX MNXR102034.
- Cytidine + H2O + H+ → Ammonium + Uridine in the cytosol. Cytidine Deaminase (EC 3.5.4.5), encoded by g.1354.peg.1868 or g.1354.peg.3262. Rhea 16072; KEGG R01878; MetaNetX MNXR97039.
- phosphate + Uridine ⇌ alpha-D-Ribose 1-phosphate + uracil in the cytosol. Pyrimidine-Nucleoside Phosphorylase (Uracil) (EC 2.4.2.2, 2.4.2.3), encoded by g.1354.peg.1450. Rhea 24391; KEGG R01876; MetaNetX MNXR103377.
- dTMP + H2O → phosphate + Thymidine in the cytosol. 5-Nucleotidase (dTMP) (EC 3.1.3.35, 3.1.3.5, 3.1.3.89), encoded by g.1354.peg.1063. Rhea 11083; KEGG R01569; MetaNetX MNXR102035.
- H2O + P1,P4-Bis(5-uridyl) tetraphosphate; UppppU ⇌ 2 H+ + UMP + UTP in the cytosol. P1,P4-Bis(5-nucleosyl)-tetraphosphate nucleotidohydrolase (EC 3.6.1.17), encoded by g.1354.peg.1699. MetaNetX MNXR73713.
- H2O + UMP → phosphate + Uridine in the cytosol. 5-Nucleotidase (UMP) (EC 3.1.3.5), encoded by g.1354.peg.1063. Rhea 29362; KEGG R00963; MetaNetX MNXR102032.
- 5,6-dihydrouracil + NAD+ → H+ + NADH + uracil in the cytosol. 5, 6-Dihydrouracil:NAD+ Oxidoreductase (EC 1.3.1.1), encoded by g.1354.peg.292. MetaNetX MNXR5810.
- H+ + NADH + Thymine → 5,6-dihydrothymine + NAD+ in the cytosol. 5, 6-Dihydrothymine:NAD+ Oxidoreductase (EC 1.3.1.1), encoded by g.1354.peg.292. KEGG R01414; MetaNetX MNXR105323.
- 5,6-dihydrothymine + H2O → 3-Ureidoisobutyrate + H+ in the cytosol. Dihydropyrimidinase (Dihydrothymine) (EC 3.5.2.2), encoded by g.1354.peg.2956 or g.1354.peg.3068. MetaNetX MNXR97433.